Protein sumoylation in Zosterops lateralis melanops

Class: Protein modification. Proteins placed by automatic annotation (unreviewed entries).

Other members. Genes: ENSZLMG00000000140.1 (A0A8D2NQR1), ENSZLMG00000005888.1 (A0A8D2P4X1), ENSZLMG00000006506.1 (A0A8D2P5Y7), ENSZLMG00000006400.1 (A0A8D2P9S7), ENSZLMG00000011610.1 (A0A8D2PN46)
